# Cell cycle organisation > DNA replication > elongation > single-stranded-DNA binding RPA complex > component RPA1

Organism: Vanilla planifolia
Source: MapMan bin assignment (PLAZA 5.0)

Genes assigned to this bin (4):
HPP92_012596, HPP92_019327, HPP92_014050, HPP92_014304

Identifier: 13.2.3.5.1
Parent bin: Cell cycle organisation > DNA replication > elongation > single-stranded-DNA binding RPA complex
